Beta-alanine metabolism in Klebsiella michiganensis FDAARGOS 66
Subsystem of AGORA2 Klebsiella michiganensis FDAARGOS 66, a genome-scale metabolic model of Klebsiella michiganensis FDAARGOS 66, version 2.01. It holds 4 reactions and 6 genes.
Reactions are grouped by the subsystem they have in other AGORA2 strains.

reaction | equation | compartment | EC | gene rule | PMID
ABUTD: Aminobutyraldehyde Dehydrogenase | 4-Aminobutanal + H2O + NAD+ -> 4-Aminobutanoate + 2 H+ + NADH | cytoplasm | 1.2.1.-, 1.2.1.19, 1.2.1.3 | Klebsiella_michiganensis_FDAARGOS_66__.RAST.CDS.444 or Klebsiella_michiganensis_FDAARGOS_66__.RAST.CDS.615 or Klebsiella_michiganensis_FDAARGOS_66__.RAST.CDS.257 or Klebsiella_michiganensis_FDAARGOS_66__.RAST.CDS.4792 or Klebsiella_michiganensis_FDAARGOS_66__.RAST.CDS.4784 | -
ABUTR: 4-Aminobutyraldehyde:nad[c]+ oxidoreductase | 4-Aminobutanal + H2O + NADP+ <-> 4-Aminobutanoate + 2 H+ + NADPH | cytoplasm | 1.2.1.3 | Klebsiella_michiganensis_FDAARGOS_66__.RAST.CDS.615 or Klebsiella_michiganensis_FDAARGOS_66__.RAST.CDS.444 or Klebsiella_michiganensis_FDAARGOS_66__.RAST.CDS.257 | -
ASP1DC: Aspartate 1-Decarboxylase | L-aspartate + H+ -> beta-alanine + CO2 | cytoplasm | 4.1.1.11, 4.1.1.15 | Klebsiella_michiganensis_FDAARGOS_66__.RAST.CDS.2909 | -
BAMPPALDOX: Beta-Aminopropion Aldehyde:NAD+ Oxidoreductase | beta-Aminopropion aldehyde + H2O + NAD+ -> beta-alanine + 2 H+ + NADH | cytoplasm | - | Klebsiella_michiganensis_FDAARGOS_66__.RAST.CDS.444 or Klebsiella_michiganensis_FDAARGOS_66__.RAST.CDS.615 or Klebsiella_michiganensis_FDAARGOS_66__.RAST.CDS.257 | -

Genes: Klebsiella_michiganensis_FDAARGOS_66__.RAST.CDS.444, Klebsiella_michiganensis_FDAARGOS_66__.RAST.CDS.615, Klebsiella_michiganensis_FDAARGOS_66__.RAST.CDS.257, Klebsiella_michiganensis_FDAARGOS_66__.RAST.CDS.4792, Klebsiella_michiganensis_FDAARGOS_66__.RAST.CDS.4784, Klebsiella_michiganensis_FDAARGOS_66__.RAST.CDS.2909